Organism: [Pantoea] beijingensis. Proteins placed by automatic annotation (unreviewed entries).

Sub-pathway: L-glutamate 5-semialdehyde from L-glutamate
Step 1 of 2: glutamate 5-kinase (EC 2.7.2.11). Genes: proB (ED28_07495, A0A443IEV8)
  L-glutamate + ATP = L-glutamyl 5-phosphate + ADP [RHEA:14877]
Step 2 of 2: glutamate-5-semialdehyde dehydrogenase (EC 1.2.1.41). Genes: proA (ED28_07500, A0A443IEU2)
  L-glutamate 5-semialdehyde + phosphate + NADP(+) = L-glutamyl 5-phosphate + NADPH + H(+) [RHEA:19541]

Sub-pathway: L-proline from L-glutamate 5-semialdehyde
Step 1 of 1: pyrroline-5-carboxylate reductase (EC 1.5.1.2). Genes: proC (ED28_17270, A0A443I991)
  L-proline + NAD(+) = (S)-1-pyrroline-5-carboxylate + NADH + 2 H(+) [RHEA:14105]
  L-proline + NADP(+) = (S)-1-pyrroline-5-carboxylate + NADPH + 2 H(+) [RHEA:14109]

Pathway: L-proline biosynthesis (amino-acid biosynthesis) in [Pantoea] beijingensis.
